Phosphatidylethanolamine biosynthesis in Metallibacterium scheffleri

Class: Phospholipid metabolism. Proteins placed by automatic annotation (unreviewed entries).

Sub-pathway: phosphatidylethanolamine from CDP-diacylglycerol
Step 2 of 2: phosphatidylserine decarboxylase (EC 4.1.1.65). Genes: psd (B1806_04820, A0A4S3KQA5)
  a 1,2-diacyl-sn-glycero-3-phospho-L-serine + H(+) = a 1,2-diacyl-sn-glycero-3-phosphoethanolamine + CO2 [RHEA:20828]
